Pathway: Fructose and mannose metabolism - Corynebacterium silvaticum
KEGG pathway csil00051
Organism: Corynebacterium silvaticum (Prokaryotes > Bacteria > Actinomycetota > Corynebacterium)
Projected from a reference pathway through KEGG orthologs, so not all of it need apply to this organism.
Class: Metabolism > Carbohydrate metabolism

[GDP-Man biosynthesis, Fru-6P => GDP-Man (module M01000, complete in this genome)]
Step 1: D-Fructose 6-phosphate <=> D-Mannose 6-phosphate. D-Mannose 6-phosphate <=> D-Fructose 6-phosphate (R00772, EC 5.3.1.8). Catalysed by mannose-6-phosphate isomerase: CBE74_03060.
Step 2: D-Mannose 6-phosphate <=> D-Mannose 1-phosphate (R01818, EC 5.4.2.8). Catalysed by phosphomannomutase: CBE74_01275, CBE74_02850, CBE74_03050.
Step 3: D-Mannose 1-phosphate => GDP-mannose. GTP + D-Mannose 1-phosphate <=> Diphosphate + GDP-mannose (R00885, EC 2.7.7.13). Catalysed by mannose-1-phosphate guanylyltransferase: CBE74_03025.

[Further reactions]
  D-Fructose 6-phosphate => D-Fructose 1,6-bisphosphate. ATP + D-Fructose 6-phosphate <=> ADP + D-Fructose 1,6-bisphosphate (R00756, EC 2.7.1.11). Catalysed by ATP-dependent phosphofructokinase / diphosphate-dependent phosphofructokinase: CBE74_05305.
  D-Fructose 1,6-bisphosphate => D-Fructose 6-phosphate. D-Fructose 1,6-bisphosphate + H2O <=> D-Fructose 6-phosphate + Orthophosphate (R00762, EC 3.1.3.11). Catalysed by fructose-1,6-bisphosphatase II: CBE74_04505.
  D-Fructose 6-phosphate <=> D-Fructose 1,6-bisphosphate. Diphosphate + D-Fructose 6-phosphate <=> Orthophosphate + D-Fructose 1,6-bisphosphate (R00764, EC 2.7.1.90). Catalysed by ATP-dependent phosphofructokinase / diphosphate-dependent phosphofructokinase: CBE74_05305.
  D-Fructose 1,6-bisphosphate <=> D-Glyceraldehyde 3-phosphate. D-Fructose 1,6-bisphosphate <=> Glycerone phosphate + D-Glyceraldehyde 3-phosphate (R01068, EC 4.1.2.13). Catalysed by fructose-bisphosphate aldolase, class II: CBE74_10620.
  D-Glyceraldehyde 3-phosphate <=> Glycerone phosphate (R01015, EC 5.3.1.1). Catalysed by triosephosphate isomerase (TIM): CBE74_06595.
  D-Fructose 1-phosphate <=> Glycerone phosphate + D-Glyceraldehyde (R02568, EC 4.1.2.13). Catalysed by fructose-bisphosphate aldolase, class II: CBE74_10620.
  D-Fructose 1-phosphate => D-Fructose 1,6-bisphosphate. ATP + D-Fructose 1-phosphate <=> ADP + D-Fructose 1,6-bisphosphate (R13203, EC 2.7.1.56). Catalysed by 1-phosphofructokinase: CBE74_07225.
  D-Fructose => D-Fructose 1-phosphate. Protein N(pi)-phospho-L-histidine + D-Fructose <=> Protein histidine + D-Fructose 1-phosphate (R03232, EC 2.7.1.202). Catalysed by fructose PTS system EIIBC or EIIC component: CBE74_07230.
  D-Mannose => D-Mannose 6-phosphate. Protein N(pi)-phospho-L-histidine + D-Mannose <=> Protein histidine + D-Mannose 6-phosphate (R02630, EC 2.7.1.191). Catalysed by mannose PTS system EIIBCA component: CBE74_07835.
  D-Allose 6-phosphate <=> D-Allulose 6-phosphate (R09030, EC 5.3.1.6). Catalysed by ribose 5-phosphate isomerase B: CBE74_09165.

[Modules complete in this genome]
  GDP-Man biosynthesis, Fru-6P => GDP-Man (M01000)
